RNA processing > organelle machinery > pre-mRNA splicing > plastidial RNA splicing > splicing factor (OTP70)
Eragrostis curvula, MapMan bin assignment (PLAZA 5.0)

Identifier: 16.11.4.1.5
Parent bin: RNA processing > organelle machinery > pre-mRNA splicing > plastidial RNA splicing

Genes assigned to this bin (1):
- EJB05_03639
